MapMan bin: Protein modification > phosphorylation > TKL protein kinase superfamily > receptor-like protein kinase (RLCK-X)
Species: Lotus japonicus
Database: MapMan bin assignment (MapMan store resource 543)
Identifier: 18.4.1.40
Parent bin: Protein modification > phosphorylation > TKL protein kinase superfamily

Genes assigned to this bin (3):
- lotjagi1g1v0379800
- lotjagi3g1v0005300
- lotjagi5g1v0056200
